Pathway: Cobalamin transport and metabolism - Mandrillus leucophaeus (drill)
KEGG pathway mleu04980
Organism: Mandrillus leucophaeus (drill) (Eukaryotes > Animals > Mammals > Primates)
Genes are placed on KEGG's reference pathway by orthology. The organism may not use every step.
Class: Organismal Systems > Digestive system

[Interactions and regulation (reference wiring, genes placed by orthology)]
TCN1 binds Cyanocobalamin/Methylcobalamin/Cobamide coenzyme.
ZNF76/ZNF143 binds HCFC1.
ZNF76/ZNF143 is linked to THAP11 (relation type not given).
HCFC1 induces expression of MMACHC.
MMAB activates Cob(II)alamin by binding.
Cobamide coenzyme activates MMUT.
Cobamide coenzyme binds MMAA.
MMAA binds MMUT.
CBLIF binds Cyanocobalamin/Methylcobalamin/Cobamide coenzyme.
TCN2 binds Cyanocobalamin/Methylcobalamin/Cobamide coenzyme.
TCN2 binds CD320/105541659 [CD320].
CD320/105541659 [CD320] binds TCN2.
TCN2 dissociates from Cyanocobalamin/Methylcobalamin/Cobamide coenzyme.
Hydroxocobalamin/Cyanocobalamin/Methylcobalamin activates MMACHC by binding.
Cob(II)alamin binds MMADHC.
Cob(II)alamin activates MMADHC by binding.
MMADHC changes state to Cob(II)alamin.
[Methionine synthase]-cob(II)alamin activates MTRR by binding.

[Genes]
MTR (105536891): methionine synthase isoform X1 [K00548; EC 2.1.1.13]
MTRR (105535659): methionine synthase reductase [K00597; EC 1.16.1.8]
MMAB (105552238): cob(I)alamin adenosyltransferase [K00798; EC 2.5.1.17]
MMUT (105552623): methylmalonyl-CoA mutase, mitochondrial [K01847; EC 5.4.99.2]
ABCD4 (105540786): ATP-binding cassette, subfamily D (ALD), member 4 [K05678; EC 7.6.2.8]
CD320 (105529173): CD320 antigen [K06734]
105541659: CD320 antigen-like [K06734]
MMAA (105544580): GTPase [K07588; EC 3.6.5.-]
PRDX1 (105555100): peroxiredoxin-1 isoform X1 [K13279; EC 1.11.1.24]
CBLIF (105530732): gastric intrinsic factor [K14615]
LMBRD1 (105535821): LMBR1 domain-containing protein 1 [K14617]
MMACHC (105555101): cyanocobalamin reductase (cyanide-eliminating) / alkylcobalamin dealkylase [K14618; EC 1.16.1.6, 2.5.1.151]
TCN2 (105538978): transcobalamin-2 [K14619]
HCFC1 (105555367): host cell factor 1 isoform X1 [K14966]
ZNF76 (105544207): zinc finger protein 143/76 [K20828]
ZNF143 (105553999): zinc finger protein 143/76 [K20828]
THAP11 (105551475): THAP domain-containing protein 11 [K23211]
TCN1 (105530731): transcobalamin-1 [K25741]
MMADHC (105545074): cobalamin trafficking protein CblD [K26006]
